DTTP biosynthesis in Sulfitobacter sediminilitoris

Class: Pyrimidine metabolism. Proteins placed by automatic annotation (unreviewed entries).

Member: thymidylate synthase (FAD) (EC 2.1.1.148). Genes: thyX (GV827_02500, A0A6P0C9S3)
  dUMP + (6R)-5,10-methylene-5,6,7,8-tetrahydrofolate + NADPH + H(+) = dTMP + (6S)-5,6,7,8-tetrahydrofolate + NADP(+) [RHEA:29043]
